MapMan bin: Protein biosynthesis > ribosome biogenesis > small ribosomal subunit (SSU) > SSU processome > pre-40S ribosomal subunit nuclear assembly > assembly factor (UTP11)
Species: Brassica napus
Database: MapMan bin assignment (PLAZA 5.0)
Identifier: 17.1.3.2.1.12
Parent bin: Protein biosynthesis > ribosome biogenesis > small ribosomal subunit (SSU) > SSU processome > pre-40S ribosomal subunit nuclear assembly

Genes assigned to this bin (4):
C04p32210, C08p35370, A09p52640, A04p01660
